Pathway: Glyoxylate and dicarboxylate metabolism - Rhizosphaericola mali
KEGG pathway arac00630
Organism: Rhizosphaericola mali (Prokaryotes > Bacteria > Bacteroidota > Rhizosphaericola)
Projected from a reference pathway through KEGG orthologs, so not all of it need apply to this organism.
Class: Metabolism > Carbohydrate metabolism

Glyoxylate cycle (module M00012, partly present):
Step 1: Acetyl-CoA + Oxaloacetate <=> Citrate. Citrate + CoA <=> Acetyl-CoA + H2O + Oxaloacetate (R00351, EC 2.3.3.1). Catalysed by citrate synthase: E0W69_016195.
Step 2: Citrate <=> cis-Aconitate. Citrate <=> cis-Aconitate + H2O (R01325, EC 4.2.1.3). Catalysed by aconitate hydratase A / 2-methylisocitrate dehydratase: E0W69_002175.
Step 3: cis-Aconitate <=> Isocitrate. Isocitrate <=> cis-Aconitate + H2O (R01900, EC 4.2.1.3). Catalysed by aconitate hydratase A / 2-methylisocitrate dehydratase: E0W69_002175.
Step 4: Isocitrate => Glyoxylate. Isocitrate <=> Succinate + Glyoxylate (R00479, EC 4.1.3.1). Catalysed by isocitrate/methylisocitrate lyase: aceA (E0W69_001460).
Step 5: Acetyl-CoA + Glyoxylate <=> (S)-Malate. (S)-Malate + CoA <=> Acetyl-CoA + H2O + Glyoxylate (R00472, EC 2.3.3.9). Catalysed by malate synthase: aceB (E0W69_001455).
Step 6: (S)-Malate <=> Oxaloacetate. Reaction R00342. No gene is listed for this step.

Further reactions:
* 2-Phosphoglycolate => Glycolate. 2-Phosphoglycolate + H2O <=> Glycolate + Orthophosphate (R01334, EC 3.1.3.18). Catalysed by phosphoglycolate phosphatase: E0W69_008650.
* Hydrogen peroxide => Oxygen. 2 Hydrogen peroxide <=> Oxygen + 2 H2O (R00009, EC 1.11.1.6). Catalysed by catalase: E0W69_016425, E0W69_006435, E0W69_017230.
* Glycine => L-Serine. 5,10-Methylenetetrahydrofolate + Glycine + H2O <=> Tetrahydrofolate + L-Serine (R00945, EC 2.1.2.1). Catalysed by glycine hydroxymethyltransferase: E0W69_019980.
* Hydroxypyruvate => D-Glycerate. D-Glycerate + NAD+ <=> Hydroxypyruvate + NADH + H+ (R01388, EC 1.1.1.26). Catalysed by glyoxylate reductase: E0W69_019970.
* Glycine => Ammonia. Glycine + Tetrahydrofolate + NAD+ <=> 5,10-Methylenetetrahydrofolate + Ammonia + CO2 + NADH + H+ (R01221, EC 1.4.1.27). Catalysed by glycine cleavage system P protein (glycine dehydrogenase): gcvP (E0W69_010210); dihydrolipoyl dehydrogenase: lpdA (E0W69_011450); glycine cleavage system T protein (aminomethyltransferase): gcvT (E0W69_017440); glycine cleavage system H protein: gcvH (E0W69_018875).
* Oxalate => Formate. Oxalate <=> Formate + CO2 (R00522, EC 4.1.1.2). Catalysed by oxalate decarboxylase: E0W69_007105.
* Glycolate <=> Glyoxylate. Glycolate + NAD+ <=> Glyoxylate + NADH + H+ (R00717, EC 1.1.1.26). Catalysed by glyoxylate reductase: E0W69_019970.
* L-Glutamate => L-Glutamine. ATP + L-Glutamate + Ammonia <=> ADP + Orthophosphate + L-Glutamine (R00253, EC 6.3.1.2). Catalysed by glutamine synthetase: E0W69_019430.
* Hydroxypyruvate <=> 2-Hydroxy-3-oxopropanoate (R01394, EC 5.3.1.22). Catalysed by hydroxypyruvate isomerase: E0W69_018030.
* 4-Hydroxy-2-oxoglutarate <=> Pyruvate + Glyoxylate (R00470, EC 4.1.3.42). Catalysed by 2-dehydro-3-deoxyphosphogluconate aldolase / (4S)-4-hydroxy-2-oxoglutarate aldolase: E0W69_007210, E0W69_009155.
* N-Formylderivatives => Formate. N-Formyl-L-glutamate + H2O <=> Formate + L-Glutamate (R00525, EC 3.5.1.68). Catalysed by N-formylglutamate deformylase: E0W69_010715.
* N-Formylderivatives => Formate. 10-Formyltetrahydrofolate + H2O <=> Formate + Tetrahydrofolate (R00944, EC 3.5.1.10). Catalysed by formyltetrahydrofolate deformylase: purU (E0W69_018635).

Modules complete in this genome:
* Glycine cleavage system (M00621)
